Pectin degradation in Lophiotrema nucula

Class: Glycan metabolism. Proteins placed by automatic annotation (unreviewed entries).

Sub-pathway: 2-dehydro-3-deoxy-D-gluconate from pectin
Step 1 of 5: pectinesterase (EC 3.1.1.11). Genes: BDV96DRAFT_693925 (A0A6A5YHU4), BDV96DRAFT_547721 (A0A6A5Z881), BDV96DRAFT_594842 (A0A6A5ZS32), BDV96DRAFT_562124 (A0A6A5ZW98)
  [(1->4)-alpha-D-galacturonosyl methyl ester](n) + n H2O = [(1->4)-alpha-D-galacturonosyl](n) + n methanol + n H(+) [RHEA:22380]

Not placed at a step:
Other members. Genes: BDV96DRAFT_606153 (A0A6A5YP17)
